RNA processing > RNA homeostasis > Exon Junction complex (EJC) > peripheral components > component ACINUS
Lotus japonicus, MapMan bin assignment (MapMan store resource 543)

Identifier: 16.4.5.2.4
Parent bin: RNA processing > RNA homeostasis > Exon Junction complex (EJC) > peripheral components

Genes assigned to this bin (2):
- lotjagi6g1v0084900
- lotjagi4g1v0401100
